RNA polymerase in Antarctobacter heliothermus SMS3

Genome GCF_002237555.1 (Alphaproteobacteria); 7 of 16 orthologous groups present.

- RpoA, DNA-directed RNA polymerase, alpha subunit/40 kD subunit (COG0202): ANTHELSMS3_RS03145 (WP_089279500.1, 338 aa)
- RpoB, DNA-directed RNA polymerase, beta subunit/140 kD subunit (COG0085): ANTHELSMS3_RS03350 (WP_094033634.1, 1378 aa)
- RpoC, DNA-directed RNA polymerase, beta' subunit/160 kD subunit (COG0086): ANTHELSMS3_RS03345 (WP_094033633.1, 1416 aa)
- RpoD, DNA-directed RNA polymerase, sigma subunit (sigma70/sigma32) (COG0568): ANTHELSMS3_RS08005 (WP_094034410.1, 292 aa), ANTHELSMS3_RS10895 (WP_094034888.1, 663 aa), ANTHELSMS3_RS21295 (WP_089276894.1, 298 aa)
- RpoE, DNA-directed RNA polymerase specialized sigma subunit, sigma24 family (COG1595): ANTHELSMS3_RS00320 (WP_094033132.1, 270 aa), ANTHELSMS3_RS00330 (WP_094033134.1, 181 aa), ANTHELSMS3_RS04195 (WP_094036918.1, 176 aa), ANTHELSMS3_RS06325 (WP_254694863.1, 184 aa), ANTHELSMS3_RS15800 (WP_094037172.1, 182 aa), ANTHELSMS3_RS20885 (WP_094036555.1, 183 aa), ANTHELSMS3_RS22215 (WP_094036779.1, 195 aa), ANTHELSMS3_RS23965 (WP_094037527.1, 235 aa)
- RpoN, DNA-directed RNA polymerase specialized sigma subunit, sigma54 homolog (COG1508): ANTHELSMS3_RS20405 (WP_254694796.1, 414 aa)
- RpoZ, DNA-directed RNA polymerase, subunit K/omega (COG1758): ANTHELSMS3_RS00730 (WP_089279161.1, 117 aa)
Not found in this genome: RpoE (COG3343), RpoEps (COG5503), RpoF (COG1460), FliA (COG1191), RPB5 (COG2012), RPB7 (COG1095), RPB9 (COG1594), RPB11 (COG1761), RPC10 (COG1996)
